Organism: Triticum aestivum
Source: MapMan bin assignment (PLAZA 5.0)

Genes assigned to this bin (6):
LOC123079930, LOC123057024, LOC123071589, LOC123062764, LOC123134411, LOC123182118

MapMan bin: Nucleotide metabolism > deoxynucleotides > salvage pathway > multisubstrate deoxyribonucleoside kinase (TK2)
Identifier: 6.3.2.2
Parent bin: Nucleotide metabolism > deoxynucleotides > salvage pathway
